Pathway: Peroxisome - Pseudomonas corrugata
KEGG pathway pcg04146
Organism: Pseudomonas corrugata (Prokaryotes > Bacteria > other Gammaproteobacteria > Pseudomonas)
Genes are placed on KEGG's reference pathway by orthology. The organism may not use every step.
Only part of this genome's gene assignments is listed here.
Class: Cellular Processes > Transport and catabolism

Genes:
AXG94_11865: hypothetical protein [K01897; EC 6.2.1.3]
AXG94_22105: long-chain fatty acid--CoA ligase [K01897; EC 6.2.1.3]
AXG94_22110: long-chain fatty acid--CoA ligase [K01897; EC 6.2.1.3]
AXG94_11290: catalase [K03781; EC 1.11.1.6]
AXG94_12260: catalase [K03781; EC 1.11.1.6]
katE (AXG94_15495): catalase HPII [K03781; EC 1.11.1.6]
AXG94_25215: catalase [K03781; EC 1.11.1.6]
AXG94_22205: superoxide dismutase [K04564; EC 1.15.1.1]
